Glutathione metabolism in Perca flavescens

Class: Sulfur metabolism. Proteins placed by automatic annotation (unreviewed entries).

Member: gamma-glutamyltransferase (EC 2.3.2.2); glutathione gamma-glutamate hydrolase (EC 3.4.19.13). Genes: EPR50_G00048000 (A0A484DB58)
  an N-terminal (5-L-glutamyl)-[peptide] + an alpha-amino acid = 5-L-glutamyl amino acid + an N-terminal L-alpha-aminoacyl-[peptide] [RHEA:23904]
  glutathione + H2O = L-cysteinylglycine + L-glutamate [RHEA:28807]
  an S-substituted glutathione + H2O = an S-substituted L-cysteinylglycine + L-glutamate [RHEA:59468]
Member: glutathione gamma-glutamate hydrolase (EC 3.4.19.13); gamma-glutamyltransferase (EC 2.3.2.2). Genes: EPR50_G00047980 (A0A484DBA8)
  an S-substituted glutathione + H2O = an S-substituted L-cysteinylglycine + L-glutamate [RHEA:59468]
  an N-terminal (5-L-glutamyl)-[peptide] + an alpha-amino acid = 5-L-glutamyl amino acid + an N-terminal L-alpha-aminoacyl-[peptide] [RHEA:23904]
  glutathione + H2O = L-cysteinylglycine + L-glutamate [RHEA:28807]
Member: glutathione gamma-glutamate hydrolase (EC 3.4.19.13); gamma-glutamyltransferase (EC 2.3.2.2). Genes: EPR50_G00075470 (A0A484D564)
  an S-substituted glutathione + H2O = an S-substituted L-cysteinylglycine + L-glutamate [RHEA:59468]
  glutathione + H2O = L-cysteinylglycine + L-glutamate [RHEA:28807]
  an N-terminal (5-L-glutamyl)-[peptide] + an alpha-amino acid = 5-L-glutamyl amino acid + an N-terminal L-alpha-aminoacyl-[peptide] [RHEA:23904]
